One subsystem of EMBL GEMs Anaerococcus pacaensis 9403502, a genome-scale metabolic model of Anaerococcus pacaensis 9403502: 38 reactions and 16 genes.
The model file names no subsystems; reactions are grouped by the subsystem or pathway that their identifiers have in BiGG, VMH, KEGG or MetaCyc, so a group may be only a fragment of its pathway.

reaction | equation | compartment | EC | gene rule | PMID
Acetoacetate transport via proton symport | Acetoacetate [extracellular space] + H+ [extracellular space] <=> Acetoacetate [cytosol] + H+ [cytosol] | several | - | - | -
Acetaldehyde reversible transport | Acetaldehyde [extracellular space] <=> Acetaldehyde [cytosol] | several | - | none (spontaneous) | -
N-acetyl-D-mannosamine transport via PTS | Phosphoenolpyruvate [cytosol] + N-Acetyl-D-mannosamine [extracellular space] => N-Acetyl-D-mannosamine 6-phosphate [cytosol] + Pyruvate [cytosol] | several | - | WP_019191636.1 and WP_019191637.1 and WP_019192139.1 and WP_019192140.1 and WP_081651209.1 | -
N-acetylneuraminate proton symport | N-Acetylneuraminate [extracellular space] + H+ [extracellular space] => N-Acetylneuraminate [cytosol] + H+ [cytosol] | several | - | - | -
Adenine transport in via proton symport | Adenine [extracellular space] + H+ [extracellular space] => Adenine [cytosol] + H+ [cytosol] | several | - | WP_019192604.1 | -
L alanine reversible transport via proton symport | L-Alanine [extracellular space] + H+ [extracellular space] <=> L-Alanine [cytosol] + H+ [cytosol] | several | - | WP_019190803.1 or WP_019191155.1 or WP_019191282.1 | -
Alanine-Sodium symporter | L-Alanine [extracellular space] + Sodium [extracellular space] => L-Alanine [cytosol] + Sodium [cytosol] | several | - | WP_019190803.1 or WP_019191155.1 | -
D arabinose reversible transport | D Arabinose [extracellular space] <=> D Arabinose [cytosol] | several | - | - | -
Butyrate transport via proton symport, reversible | Butyrate (n-C4:0) [extracellular space] + H+ [extracellular space] <=> Butyrate (n-C4:0) [cytosol] + H+ [cytosol] | several | - | - | -
Benzoate transport (diffusion) | Benzoate [extracellular space] <=> Benzoate [cytosol] | several | - | none (spontaneous) | -
Lysine/Cadaverine antiporter | 1,5-Diaminopentane [cytosol] + H+ [extracellular space] + L-Lysine [extracellular space] => H+ [cytosol] + L-Lysine [cytosol] + 1,5-Diaminopentane [extracellular space] | several | - | - | -
LYStiDF | L-Lysine [extracellular space] <=> L-Lysine [cytosol] | several | - | - | -
Citrate transport via sodium symport | Citrate [extracellular space] + Sodium [extracellular space] => Citrate [cytosol] + Sodium [cytosol] | several | - | WP_019191006.1 | -
CO2 transporter via diffusion | CO2 [extracellular space] <=> CO2 [cytosol] | several | - | none (spontaneous) | -
M-diaminopimelic acid ABC transport | ATP [cytosol] + H2O [cytosol] + Meso-2,6-Diaminoheptanedioate [extracellular space] => Meso-2,6-Diaminoheptanedioate [cytosol] + ADP [cytosol] + H+ [cytosol] + Phosphate [cytosol] | several | - | - | -
Deoxyribose transport via ABC system | ATP [cytosol] + H2O [cytosol] + Deoxyribose [extracellular space] => ADP [cytosol] + H+ [cytosol] + Phosphate [cytosol] + Deoxyribose [cytosol] | several | - | - | -
Ethanolamine transport via diffusion  extracellular | Ethanolamine [extracellular space] <=> Ethanolamine [cytosol] | several | - | - | -
Fructose transport via PEP:Pyr PTS (f6p generating) | Phosphoenolpyruvate [cytosol] + D-Fructose [extracellular space] => D-Fructose 6-phosphate [cytosol] + Pyruvate [cytosol] | several | - | WP_019191636.1 and WP_019191637.1 and WP_019192139.1 and WP_019192140.1 and WP_081651209.1 | -
L-fucose transport via proton symport | L-Fucose [extracellular space] + H+ [extracellular space] <=> L-Fucose [cytosol] + H+ [cytosol] | several | - | - | -
Glyceraldehyde facilitated diffusion | D-Glyceraldehyde [extracellular space] <=> D-Glyceraldehyde [cytosol] | several | - | WP_019190952.1 | -
Glycolate transport via proton symport, reversible | Glycolate [extracellular space] + H+ [extracellular space] <=> Glycolate [cytosol] + H+ [cytosol] | several | - | - | -
Glycerol transport via channel | Glycerol [cytosol] <=> Glycerol [extracellular space] | several | - | WP_019190952.1 | -
Glycine reversible transport via proton symport | Glycine [extracellular space] + H+ [extracellular space] <=> Glycine [cytosol] + H+ [cytosol] | several | - | WP_019190803.1 or WP_019191155.1 | -
Guanine reversible transport via proton symport | Guanine [extracellular space] + H+ [extracellular space] => Guanine [cytosol] + H+ [cytosol] | several | - | WP_019192604.1 | -
H2O transport via diffusion | H2O [extracellular space] <=> H2O [cytosol] | several | - | none (spontaneous) | -
H2St | Hydrogen sulfide [extracellular space] <=> Hydrogen sulfide [cytosol] | several | - | none (spontaneous) | -
Potassium reversible transport  via proton symport | H+ [extracellular space] + Potassium [extracellular space] => H+ [cytosol] + Potassium [cytosol] | several | - | WP_019192657.1 or WP_040237425.1 | -
Melibiose transport in via symport | H+ [extracellular space] + Melibiose [extracellular space] => H+ [cytosol] + Melibiose [cytosol] | several | - | WP_019192296.1 | -
Nicotinic acid transport | Nicotinate [extracellular space] => Nicotinate [cytosol] | several | - | - | -
Sodium proton antiporter  HNA is 11 | Sodium [cytosol] + H+ [extracellular space] => H+ [cytosol] + Sodium [extracellular space] | several | - | WP_019192326.1 | -
Ammonia reversible transport | Ammonium [extracellular space] <=> Ammonium [cytosol] | several | - | none (spontaneous) | -
NMN permease | NMN [extracellular space] => NMN [cytosol] | several | - | - | -
O2 transport  diffusion | O2 [extracellular space] <=> O2 [cytosol] | several | - | none (spontaneous) | -
Pantothenate reversible transport via proton symport | H+ [extracellular space] + (R)-Pantothenate [extracellular space] <=> H+ [cytosol] + (R)-Pantothenate [cytosol] | several | - | - | -
Spermidine transport out via proton antiport | Spermidine [cytosol] + H+ [extracellular space] => H+ [cytosol] + Spermidine [extracellular space] | several | - | - | -
Succinate transport via proton symport | H+ [extracellular space] + Succinate [extracellular space] <=> H+ [cytosol] + Succinate [cytosol] | several | - | - | -
Urea transport via facilitate diffusion | Urea [extracellular space] <=> Urea [cytosol] | several | - | WP_019190952.1 | -
Xanthine reversible transport | Xanthine [extracellular space] <=> Xanthine [cytosol] | several | - | WP_019192606.1 | -

Genes: WP_019191636.1, WP_019191637.1, WP_019192139.1, WP_019192140.1, WP_081651209.1, WP_019192604.1, WP_019190803.1, WP_019191155.1, WP_019191282.1, WP_019191006.1, WP_019190952.1, WP_019192657.1, WP_040237425.1, WP_019192296.1, WP_019192326.1, WP_019192606.1

Subsystem: Transport, extracellular